Sulfur metabolism in unclassified Roseburia (metagenomic species pangenome msp_0094)
Subsystem of Gut microbiome atlas model msp_0094, a genome-scale metabolic model of unclassified Roseburia (metagenomic species pangenome msp_0094). It holds 6 reactions.
The model file names no subsystems; reactions are grouped by the subsystem or pathway that their identifiers have in BiGG, VMH, KEGG or MetaCyc, so a group may be only a fragment of its pathway.

1. 3'-Phospho-5'-adenylyl sulfate 3'(2')-phosphohydrolase (rxn00360), EC 3.1.3.7
   H2O + 3-phosphoadenylylsulfate => Phosphate + H+ + APS  (cytosol)

2. AMP,sulfite:(FAD) oxidoreductase (rxn11934), EC 1.8.99.2
   APS + FADH2 => FAD + AMP + Sulfite  (cytosol)

3. hydrogen-sulfide:NADP+ oxidoreductase (rxn00623), EC 1.8.1.2, 1.8.2.2
   3 NADPH + 4 H+ + Sulfite => 3 H2O + 3 NADP + H2S  (cytosol)

4. thiosulfate:cyanide sulfurtranserase (rxn01416), EC 2.8.1.1
   Sulfite + Thiocyanate => HCN + H2S2O3  (cytosol)

5. Hydrogen-sulfide:ferredoxin oxidoreductase (rxn14057), EC 1.8.7.1
   6 H+ + Sulfite + 6 Reducedferredoxin => 3 H2O + H2S + 6 Oxidizedferredoxin  (cytosol)

6. adenosine 3',5'-bisphosphate,sulfite:oxidized-thioredoxin oxidoreductase (rxn05239), EC 1.8.4.8
   3-phosphoadenylylsulfate + trdrd => Adenosine 3-5-bisphosphate + Sulfite + trdox  (cytosol)